Acetyl-CoA biosynthesis in Flavobacterium xinjiangense

Class: Metabolic intermediate biosynthesis. Proteins placed by automatic annotation (unreviewed entries).

Sub-pathway: acetyl-CoA from acetate
Step 1 of 2: acetate kinase (EC 2.7.2.1). Genes: ackA (SAMN05216269_103228, A0A1M7HD03)
  acetate + ATP = acetyl phosphate + ADP [RHEA:11352]
Step 2 of 2: phosphate acetyltransferase (EC 2.3.1.8). Genes: SAMN05216269_103229 (A0A1M7HD33)
  acetyl-CoA + phosphate = acetyl phosphate + CoA [RHEA:19521]
